Glyoxylate and dicarboxylate metabolism in Sporosarcina koreensis Q1
Subsystem of EMBL GEMs Sporosarcina koreensis Q1, a genome-scale metabolic model of Sporosarcina koreensis Q1. It holds 5 reactions and 5 genes.
The model file names no subsystems; reactions are grouped by the subsystem or pathway that their identifiers have in BiGG, VMH, KEGG or MetaCyc, so a group may be only a fragment of its pathway.

- Glycolate + O2 -> Glyoxylate + Hydrogen peroxide in the cytosol. Glycolate oxidase (EC 1.1.3.15), encoded by WP_060206516.1.
- Glyoxylate + H2O + NAD+ -> 2 H+ + NADH + Oxalate in the cytosol. Glyoxylate oxidase, encoded by WP_060203316.1.
- Glyoxylate + H2O + O2 -> H+ + Hydrogen peroxide + Oxalate in the cytosol. Glyoxylate dehydrogenase (EC 1.2.3.5), encoded by WP_060208416.1.
- Glyoxylate + L-Serine <-> Glycine + Hydroxypyruvate in the cytosol. Serine-glyoxilate aminotransferase (EC 2.6.1.45), encoded by WP_060206224.1.
- Glycine + H2O + O2 -> Glyoxylate + Hydrogen peroxide + Ammonium in the cytosol. Glycine oxidase (EC 1.4.3.19, 1.4.3.3), encoded by WP_060207962.1.